lipoate biosynthesis and incorporation I

Organism: Brachypodium distachyon
Source: BrachyCyc Gramene table (computationally predicted pathway/genome database)
The source copy stores no step order; order and directions below are inferred from shared metabolites.

Identifier: PWY0-501
Pathway class: Lipoate Biosynthesis and Salvage
Linked pathways: an octanoyl-[acp] -> palmitate biosynthesis II (type II fatty acid synthase); an octanoyl-[acp] -> palmitate biosynthesis II (type II fatty acid synthase)
Evidence in the reference record: experimental

Summary (from the reference record of this pathway):
In Arabidopsis, elements of the pathway for lipoate biosynthesis appear to be present in both chloroplasts and mitochondria [PMID 12062419]. Lipoate synthase is found in both of these organelles [PMID 9808738, 12062419]. There is also evidence that octanoyl-ACP is produced in spinach [PMID 1988450] and pea [PMID 10671542].

Reaction steps:
1. 2 S-adenosyl-L-methionine + a [lipoyl-carrier protein] N6-octanoyl-L-lysine + an [Fe-S] cluster scaffold protein carrying a [4Fe-4S]+2 cluster + 6 H+ + 2 reduced ferredoxin [iron-sulfur] cluster => a [lipoyl-carrier protein]-N6-[(R)-dihydrolipoyl]-L-lysine + 2 5'-deoxyadenosine + 2 L-methionine + an [Fe-S] cluster scaffold protein + 2 S2- + 4 Fe2+ + 2 oxidized ferredoxin [iron-sulfur] cluster (EC 2.8.1.8; RXN0-949)
   enzyme: lipoate synthase activity, encoded by BRADI5G12100, BRADI2G20230, BRADI2G51110
2. octanoate + a soluble [acyl-carrier protein] + ATP => an octanoyl-[acp] + AMP + diphosphate (EC 6.2.1.47; RXN-5741)
   enzyme: ligand-dependent nuclear receptor activity, encoded by BRADI1G01847

Genes (4): BRADI5G12100, BRADI2G20230, BRADI2G51110, BRADI1G01847
